Abscisate biosynthesis in Cocos nucifera

Class: Plant hormone biosynthesis. Proteins placed by automatic annotation (unreviewed entries).

Member: zeaxanthin epoxidase (EC 1.14.15.21). Genes: COCNU_13G004250 (A0A8K0IT30)
  all-trans-zeaxanthin + 4 reduced [2Fe-2S]-[ferredoxin] + 2 O2 + 4 H(+) = all-trans-violaxanthin + 4 oxidized [2Fe-2S]-[ferredoxin] + 2 H2O [RHEA:32443]
